S-adenosyl-L-methionine biosynthesis in Rahnella sikkimica

Class: Amino-acid biosynthesis. Proteins placed by automatic annotation (unreviewed entries).

Sub-pathway: S-adenosyl-L-methionine from L-methionine
Step 1 of 1: methionine adenosyltransferase (EC 2.5.1.6). Genes: metK (BV494_12690, A0A2L1US12)
  L-methionine + ATP + H2O = S-adenosyl-L-methionine + phosphate + diphosphate [RHEA:21080]
